Organism: Candidatus Protochlamydia naegleriophila. Proteins placed by automatic annotation (unreviewed entries).

Sub-pathway: heme O from protoheme
Step 1 of 1: heme o synthase (EC 2.5.1.141). Genes: cyoE (PNK_0668, A0A0U5JB04)
  heme b + (2E,6E)-farnesyl diphosphate + H2O = Fe(II)-heme o + diphosphate [RHEA:28070]

Pathway: heme O biosynthesis (porphyrin-containing compound metabolism) in Candidatus Protochlamydia naegleriophila.
